IgSF CAM signaling - Agrilus planipennis (emerald ash borer)
KEGG pathway apln04517
Organism: Agrilus planipennis (emerald ash borer) (Eukaryotes > Animals > Insects > Coleoptera)
Projected from a reference pathway through KEGG orthologs, so not all of it need apply to this organism.

[Interactions and regulation (reference wiring, genes placed by orthology)]
108740524 [NRCAM] binds 108740524 [NRCAM].
108740524 [NRCAM] activates 108737306 [PLXNA] and 108735735 [ANK2]/108735913 [ANK2].
108735735 [ANK2]/108735913 [ANK2] binds kst/beta-Spec/108743525 [SPTAN].
Fak activates Src64B.
Src64B activates Rho1.
108737848 [NTN1] binds 108737403 [UNC5].
108737403 [UNC5] activates 108732945 [PTPN11].
Src64B activates 108737403 [UNC5] by phosphorylation.
Fak activates 108737403 [UNC5] by phosphorylation.
Pak/Pak3 activates Cdc42 and Mtl group (Mtl, 108737091 [RAC1], 108741923 [RAC1], 108742184 [RAC1]).
sl activates D-myo-Inositol 1,4,5-trisphosphate.
108740093 [AF6] activates Rap1.
PDZ-GEF activates Rap1.
sli binds 108735552 [ROBO2]/108735556 [ROBO2].
108735552 [ROBO2]/108735556 [ROBO2] activates 108740510 [SRGAP] and Abl.
108735552 [ROBO2]/108735556 [ROBO2] inhibits 108737793 [AKT].
Abl inhibits 108745213 [CTNNB1]/112903999 [CTNNB1] by phosphorylation.
108740510 [SRGAP] inhibits Cdc42 and Rho1.
108737793 [AKT] inhibits 108740221 [GSK3B] by phosphorylation.
108740221 [GSK3B] inhibits 108745213 [CTNNB1]/112903999 [CTNNB1] by phosphorylation.
108735264 [AIP3] activates Rap1.
108740510 [SRGAP] inhibits the complex of zip + sqh/Mlc-c.
The complex of 108733689 [WASL]/112904340 [WASL] + Pak/Pak3/mbt activates 108735253 [ACTB_G1]/108744249 [ACTB_G1]/108745166 [ACTB_G1].
Cdc42 activates IRSp53.
IRSp53 indirectly activates 108735253 [ACTB_G1]/108744249 [ACTB_G1]/108745166 [ACTB_G1].
108744913 [PXN] inhibits Arf51F.
Arf51F activates Mtl group.
Lar/108743672 [PTPRF] binds Lar/108743672 [PTPRF].
Lar/108743672 [PTPRF] activates Liprin-alpha and CASK.
Liprin-alpha activates Grip.
108733145 [LRRC4C] binds Lar/108743672 [PTPRF].
sns binds sns and 112904009 [KIRREL].
112904009 [KIRREL] activates pyd, dock, the complex of baz + par-6 + aPKC and CASK.
dock indirectly activates 108733689 [WASL]/112904340 [WASL].
108733689 [WASL]/112904340 [WASL] indirectly activates Arpc5 group (Arpc5, Arpc4, Arpc3A, Arpc1, Arp3, Arp2, Arpc2).
Arpc5 group activates 108735253 [ACTB_G1]/108744249 [ACTB_G1]/108745166 [ACTB_G1].
pyd indirectly activates 108735264 [AIP3].
108735264 [AIP3] activates 108735253 [ACTB_G1]/108744249 [ACTB_G1]/108745166 [ACTB_G1].
sns activates pyd, dock and the complex of baz + par-6 + aPKC.
112904009 [KIRREL] binds sns and 112904009 [KIRREL].
Rho1 group (Rho1, Mtl, 108737091 [RAC1], 108741923 [RAC1], 108742184 [RAC1]) indirectly activates Fak, 108744913 [PXN] and 108737395 [MYLK].
Rho1 group activates 108733939 [ACTN1_4].
108733939 [ACTN1_4] binds 108735253 [ACTB_G1]/108744249 [ACTB_G1]/108745166 [ACTB_G1].
Pkc53E indirectly activates 108737316 [P38], bsk and rl.
Dok indirectly activates vap.
108740093 [AF6] activates 108733939 [ACTN1_4], 112903960 [SORBS1], 108743532 [VCL] and Cdc42.
108733939 [ACTN1_4] activates 108735253 [ACTB_G1]/108744249 [ACTB_G1]/108745166 [ACTB_G1].
112903960 [SORBS1] activates 108735253 [ACTB_G1]/108744249 [ACTB_G1]/108745166 [ACTB_G1].
108743532 [VCL] activates 108735253 [ACTB_G1]/108744249 [ACTB_G1]/108745166 [ACTB_G1].
CASK indirectly activates 108735253 [ACTB_G1]/108744249 [ACTB_G1]/108745166 [ACTB_G1].
108738116 [MPP6] indirectly activates 108735253 [ACTB_G1]/108744249 [ACTB_G1]/108745166 [ACTB_G1].
sl indirectly activates Calcium cation.
sl indirectly activates rl.
drk indirectly activates Pi3K92E/108741822 [PIK3R1_2_3]/112906114 [PIK3R1_2_3].
Pi3K92E/108741822 [PIK3R1_2_3]/112906114 [PIK3R1_2_3] indirectly activates 108737793 [AKT].
Vav indirectly activates sl.
Pi3K92E/108741822 [PIK3R1_2_3]/112906114 [PIK3R1_2_3] indirectly activates Pdk1.
Pdk1 indirectly activates 108737793 [AKT].

[Genes]
108737395: myosin light chain kinase, smooth muscle isoform X1 [K00907; EC 2.7.11.18]
Pi3K92E (108732483): phosphatidylinositol 4,5-bisphosphate 3-kinase catalytic subunit delta isoform [K00922; EC 2.7.1.153]
sl (108742977): 1-phosphatidylinositol 4,5-bisphosphate phosphodiesterase gamma-1 [K01116; EC 3.1.4.11]
108745213: armadillo segment polarity protein isoform X1 [K02105]
112903999: armadillo segment polarity protein isoform X1 [K02105]
108741822: uncharacterized protein LOC108741822 [K02649]
112906114: phosphatidylinositol 3-kinase regulatory subunit gamma-like [K02649]
Pkc53E (108734078): protein kinase C, brain isozyme isoform X1 [K02677; EC 2.7.11.13]
108740221: glycogen synthase kinase-3 beta isoform X1 [K03083; EC 2.7.11.26]
Traf6 (108733106): TNF receptor-associated factor 6 [K03175; EC 2.3.2.27]
baz (108742985): partitioning defective 3 homolog isoform X1 [K04237]
vap (108743516): ras GTPase-activating protein 1 [K04352]
Rap1 (108741848): Ras-related protein Rap-1A [K04353]
Cad96Ca (108734977): tyrosine kinase receptor Cad96Ca [K04362; EC 2.7.10.1]
drk (108737266): protein enhancer of sevenless 2B [K04364]
Dsor1 (108735268): dual specificity mitogen-activated protein kinase kinase dSOR1 [K04368; EC 2.7.12.2]
rl (108744488): mitogen-activated protein kinase 1 [K04371; EC 2.7.11.24]
108737091: ras-related protein Rac1 [K04392]
Mtl (108737511): ras-related C3 botulinum toxin substrate 1 isoform X1 [K04392]
108741923: rho-related protein racC-like [K04392]
108742184: ras-like GTP-binding protein RhoL isoform X1 [K04392]
Cdc42 (108733720): cdc42 homolog [K04393]
Pak (108732927): serine/threonine-protein kinase PAK 3 isoform X1 [K04409; EC 2.7.11.1]
Pak3 (108736341): serine/threonine-protein kinase PAK 3 [K04409; EC 2.7.11.1]
bsk (108733634): stress-activated protein kinase JNK isoform X1 [K04440; EC 2.7.11.24]
108737316: mitogen-activated protein kinase p38b isoform X1 [K04441; EC 2.7.11.24]
108737793: RAC serine/threonine-protein kinase isoform X2 [K04456; EC 2.7.11.1]
Rho1 (108735442): ras-like GTP-binding protein Rho1 [K04513]
108737789: amyloid-beta-like protein [K04520]
shaker (108738026): potassium voltage-gated channel Shaker-related subfamily A member 1 [K04874]
108739211: interleukin-1 receptor accessory protein-like 1 [K05170]
IRSp53 (108732432): BAI1-associated protein 2 [K05627]
108735264: atrophin-1 interacting protein 3 (BAI1-associated protein 1) [K05631]
108735253: actin-5C [K05692]
108744249: actin, muscle [K05692]
108745166: actin, muscle [K05692]
Lar (108737100): tyrosine-protein phosphatase Lar isoform X1 [K05695; EC 3.1.3.48]
108743672: tyrosine-protein phosphatase Lar [K05695; EC 3.1.3.48]
108733939: alpha-actinin, sarcomeric isoform X1 [K05699]
108743532: vinculin isoform X1 [K05700]
pyd (108735048): tight junction protein 1 [K05701]
108740093: afadin [K05702]
Src64B (108732445): tyrosine-protein kinase Src64B [K05704; EC 2.7.10.2]
mys (108744361): integrin beta-PS isoform X1 [K05719]
Fak (108734385): focal adhesion kinase 1 isoform X1 [K05725; EC 2.7.10.2]
Csk (108735271): tyrosine-protein kinase CSK isoform X1 [K05728; EC 2.7.10.4]
Vav (108735720): guanine nucleotide exchange factor VAV [K05730]
mbt (108736824): serine/threonine-protein kinase PAK mbt [K05736; EC 2.7.11.1]
Arpc5 (108736990): actin-related protein 2/3 complex subunit 5 [K05754]
Arpc4 (108739310): actin-related protein 2/3 complex subunit 4 [K05755]
Arpc3A (108739320): actin-related protein 2/3 complex subunit 3 [K05756]
Arpc1 (108744270): actin-related protein 2/3 complex subunit 1A [K05757]
Arpc2 (108740033): probable actin-related protein 2/3 complex subunit 2 [K05758]
108744913: paxillin isoform X1 [K05760]
aPKC (108742358): atypical protein kinase C isoform X1 [K06069; EC 2.7.11.13]
112903960: sorbin and SH3 domain containing protein 1 [K06086]
par-6 (108738272): partitioning defective 6 homolog beta [K06093]
CASK (108741675): peripheral plasma membrane protein CASK isoform X1 [K06103; EC 2.7.11.1]
108743525: spectrin alpha chain isoform X1 [K06114]
beta-Spec (108740402): spectrin beta chain isoform X1 [K06115]
kst (108741897): spectrin beta chain, non-erythrocytic 1 [K06115]
Pdk1 (108742633): 3-phosphoinositide-dependent protein kinase 1 [K06276; EC 2.7.11.1]
108741104: fasciclin-2 isoform X1 [K06491]
Abl (108736233): tyrosine-protein kinase Abl isoform X1 [K06619; EC 2.7.10.2]
108735552: roundabout homolog 2-like isoform X1 [K06754]
108735556: roundabout homolog 2 [K06754]
108740524: neuronal cell adhesion molecule [K06756]
108737306: plexin A [K06820]
sli (108734347): slit 2 [K06839]
108737848: netrin 1 [K06843]
108732945: tyrosine-protein phosphatase non-receptor type 11 [K07293; EC 3.1.3.48]
108732285: tubulin alpha-1 chain-like [K07374]
108732286: tubulin alpha-8 chain-like [K07374]
108735746: tubulin alpha chain-like [K07374]
108738648: tubulin alpha-1C chain [K07374]
108739629: tubulin alpha-1 chain [K07374]
108741411: tubulin alpha-1 chain-like [K07374]
108741413: tubulin alpha-1 chain-like isoform X1 [K07374]
108741644: tubulin alpha-2 chain-like [K07374]
108741645: tubulin alpha-1 chain-like [K07374]
108743352: tubulin alpha-1 chain-like [K07374]
108743415: tubulin alpha-1 chain-like isoform X1 [K07374]
108743416: tubulin alpha-1 chain-like [K07374]
108743731: tubulin alpha-1 chain-like [K07374]
112904515: tubulin alpha-8 chain-like [K07374]
108738277: tubulin beta chain [K07375]
108738295: tubulin beta-1 chain [K07375]
108738306: tubulin beta-1 chain [K07375]
108740907: tubulin beta chain-like isoform X1 [K07375]
108742791: tubulin beta chain [K07375]
112904966: tubulin beta chain [K07375]
112904972: tubulin beta-3 chain [K07375]
108737011: neuroligin-3-like [K07378]
108737493: neuroligin-1-like [K07378]
108739759: neuroligin-1 [K07378]
108732296: contactin associated protein-like 2 [K07380]
108737403: netrin receptor unc-5 [K07521]
108733145: netrin-G1 ligand [K07523]
108740510: SLIT-ROBO Rho GTPase activating protein [K07526]
Arf51F (108733786): ADP-ribosylation factor 6 [K07941]
PDZ-GEF (108744268): Rap guanine nucleotide exchange factor 2 [K08018]
108735735: ankyrin-2 isoform X2 [K09255]
108735913: ankyrin-3 isoform X1 [K09255]
zip (108744086): myosin heavy chain, non-muscle isoform X1 [K10352]
Mlc-c (108742518): myosin-2 essential light chain isoform X1 [K12751]
sqh (108733685): myosin regulatory light chain sqh [K12757]
108743601: arrestin homolog [K13805]
112904971: arrestin homolog [K13805]
Arp2 (108744708): actin-related protein 2 isoform X2 [K17260]
Arp3 (108741564): actin-related protein 3 [K18584]
dock (108745036): NCK adaptor protein 2 [K19862]
108738129: metastasis suppressor protein 1 [K20128]
Dok (108736174): docking protein 2 [K20234]
Grip (108742470): glutamate receptor-interacting protein [K20251]
108733689: LOW QUALITY PROTEIN: neural Wiskott-Aldrich syndrome protein [K23612]
112904340: neural Wiskott-Aldrich syndrome protein-like [K23612]
sns (108733673): nephrin [K24496]
112904009: irregular chiasm C-roughest protein-like [K25874]
Liprin-alpha (108739000): liprin-alpha-1 isoform X1 [K26226]
108738116: MAGUK p55 subfamily member 6 [K28619]
